Organism: Populus trichocarpa
Source: PlantRegMap
Method: promoter motif matches that lie in conserved elements or pass the FunTFBS conservation filter

Targets with a functional binding site (FunTFBS) (20):
Potri.002G075200, Potri.002G172100, Potri.003G056300, Potri.003G119100, Potri.003G200000, Potri.003G218600, Potri.004G182400, Potri.005G024200, Potri.005G144900, Potri.007G051600, Potri.007G139800, Potri.008G022900, Potri.009G142500, Potri.013G049800, Potri.013G135200, Potri.013G140500, Potri.014G123100, Potri.T029700, Potri.T084000, Potri.T150300

Targets with a motif in a conserved element (71):
Potri.001G005800, Potri.001G046800, Potri.001G066700, Potri.001G156600, Potri.001G164900, Potri.001G175800, Potri.001G175900, Potri.001G198400, Potri.001G250100, Potri.001G467300, Potri.002G030400, Potri.002G085900, Potri.002G173500, Potri.002G218000, Potri.002G228400, Potri.002G230200, Potri.003G078000, Potri.003G109100, Potri.003G133400, Potri.004G005600, Potri.004G101200, Potri.005G137700, Potri.005G160400, Potri.006G092800, Potri.006G116200,
Potri.006G128800, Potri.006G182900, Potri.006G247100, Potri.007G110500, Potri.008G011500, Potri.008G046700, Potri.008G082000, Potri.008G102700, Potri.008G134700, Potri.008G140100, Potri.009G004900, Potri.009G040300, Potri.009G105800, Potri.009G116200, Potri.010G013500, Potri.010G066100, Potri.010G218200, Potri.010G224800, Potri.011G074100, Potri.011G074800, Potri.011G087900, Potri.011G101900, Potri.011G113600, Potri.011G163300, Potri.011G164700,
Potri.011G164800, Potri.012G047500, Potri.013G072100, Potri.013G079300, Potri.013G136900, Potri.013G137000, Potri.013G137400, Potri.013G140300, Potri.014G015800, Potri.014G070600, Potri.014G100500, Potri.015G087600, Potri.016G072600, Potri.018G039800, Potri.018G045500, Potri.019G028200, Potri.019G028300, Potri.019G034100, Potri.T034600, Potri.T046300, Potri.T063300

Regulon: Potri.006G237700 targets
